Ubiquinone biosynthesis in Antrodiella citrinella

Class: Cofactor biosynthesis. Proteins placed by automatic annotation (unreviewed entries).

Member: 2-methoxy-6-polyprenyl-1,4-benzoquinol methylase (EC 2.1.1.201). Genes: COQ5 (EUX98_g5374, A0A4S4MRQ8)
  a 2-methoxy-6-(all-trans-polyprenyl)benzene-1,4-diol + S-adenosyl-L-methionine = a 5-methoxy-2-methyl-3-(all-trans-polyprenyl)benzene-1,4-diol + S-adenosyl-L-homocysteine + H(+) [RHEA:28286]
Member: 4-hydroxy-3-methoxy-5-polyprenylbenzoate decarboxylase (EC 4.1.1.130). Genes: COQ4 (EUX98_g4580, A0A4S4MTT2)
  a 4-hydroxy-3-methoxy-5-(all-trans-polyprenyl)benzoate + H(+) = a 2-methoxy-6-(all-trans-polyprenyl)phenol + CO2 [RHEA:81179]
